# Sulfur metabolism - Brevibacillus borstelensis
KEGG pathway bbor00920
Organism: Brevibacillus borstelensis (Prokaryotes > Bacteria > Bacilli > Brevibacillus)
Genes are placed on KEGG's reference pathway by orthology. The organism may not use every step.
Only part of this genome's gene assignments is listed here.
Class: Metabolism > Energy metabolism

Sulfur is an essential element for life and the metabolism of organic sulfur compounds plays an important role in the global sulfur cycle. Sulfur occurs in various oxidation states ranging from +6 in sulfate to -2 in sulfide (H2S). Sulfate reduction can occur in both an energy consuming assimilatory pathway and an energy producing dissimilatory pathway. The assimilatory pathway, which is found in a wide range of organisms, produces reduced sulfur compounds for the biosynthesis of S-containing amino acids and does not lead to direct excretion of sulfide. In the dissimilatory pathway, which is restricted to obligatory anaerobic bacterial and archaeal lineages, sulfate (or sulfur) is the terminal electron acceptor of the respiratory chain producing large quantities of inorganic sulfide. Both pathways start from the activation of sulfate by reaction with ATP to form adenylyl sulfate (APS). In the assimilatory pathway APS is converted to 3'-phosphoadenylyl sulfate (PAPS) and then reduced to sulfite, and sulfite is further reduced to sulfide by the assimilatory sulfite reductase. In the dissimilatory pathway APS is directly reduced to sulfite, and sulfite is further reduced to sulfide by the dissimilatory sulfite reductase. The capacity for oxidation of sulfur is quite widespread among bacteria and archaea, comprising phototrophs and chemolithoautotrophs. The SOX (sulfur-oxidation) system is a well-known sulfur oxidation pathway and is found in both photosynthetic and non-photosynthetic sulfur-oxidizing bacteria. Green sulfur bacteria and purple sulfur bacteria carry out anoxygenic photosynthesis with reduced sulfur compounds such as sulfide and elemental sulfur, as well as thiosulfate (in some species with the SOX system), as the electron donor for photoautotrophic growth. In some chemolithoautotrophic sulfur oxidizers (such as Thiobacillus denitrificans), it has been suggested that dissimilatory sulfur reduction enzymes operate in the reverse direction, forming a sulfur oxidation pathway from sulfite to APS and then to sulfate.

## Cysteine biosynthesis, serine => cysteine (module M00021, complete in this genome)
1. L-Serine => O-Acetyl-L-serine. L-Serine + Acetyl-CoA <=> O-Acetyl-L-serine + CoA (R00586, EC 2.3.1.30). Catalysed by serine O-acetyltransferase: cysE (RFB14_25525).
2. O-Acetyl-L-serine + Hydrogen sulfide => L-Cysteine. O-Acetyl-L-serine + Hydrogen sulfide <=> L-Cysteine + Acetate (R00897, EC 2.5.1.47). Catalysed by cysteine synthase: cysK (RFB14_18085), cysK (RFB14_25690).

## Further reactions
* Sulfate <=> Adenylyl sulfate. ATP + Sulfate <=> Diphosphate + Adenylyl sulfate (R00529, EC 2.7.7.4). Catalysed by sulfate adenylyltransferase: sat (RFB14_18570).
* 3'-Phosphoadenylyl sulfate => Adenylyl sulfate. 3'-Phosphoadenylyl sulfate + H2O <=> Adenylyl sulfate + Orthophosphate (R00508, EC 3.1.3.7). Catalysed by bifunctional oligoribonuclease and PAP phosphatase NrnA: RFB14_11375.
* L-Homoserine => O-Succinyl-L-homoserine. Succinyl-CoA + L-Homoserine <=> CoA + O-Succinyl-L-homoserine (R01777, EC 2.3.1.46). Catalysed by homoserine O-succinyltransferase/O-acetyltransferase: metA (RFB14_21850).

## Other genes on the map
* cysT (RFB14_14215): sulfate/thiosulfate transport system permease protein [K02046]
* cysW (RFB14_14210): sulfate/thiosulfate transport system permease protein [K02047]

## Modules complete in this genome
* Cysteine biosynthesis, serine => cysteine (M00021)
